7-cyano-7-deazaguanine biosynthesis in Candidatus Brocadia fulgida

Class: Purine metabolism. Proteins placed by automatic annotation (unreviewed entries).

Member: 6-carboxytetrahydropterin synthase (EC 4.1.2.50). Genes: BROFUL_02795 (A0A0M2USA8)
  7,8-dihydroneopterin 3'-triphosphate + H2O = 6-carboxy-5,6,7,8-tetrahydropterin + triphosphate + acetaldehyde + 2 H(+) [RHEA:27966]
